Thiamine metabolism - Carnobacterium inhibens
KEGG pathway caw00730
Organism: Carnobacterium inhibens (Prokaryotes > Bacteria > Bacilli > Carnobacterium)
Projected from a reference pathway through KEGG orthologs, so not all of it need apply to this organism.
Class: Metabolism > Metabolism of cofactors and vitamins

[Thiamine salvage pathway, HMP/HET => TMP (module M00899, complete in this genome)]
1) 5-(2-Hydroxyethyl)-4-methylthiazole => 4-Methyl-5-(2-phosphooxyethyl)thiazole. ATP + 5-(2-Hydroxyethyl)-4-methylthiazole <=> ADP + 4-Methyl-5-(2-phosphooxyethyl)thiazole (R04448, EC 2.7.1.50). Catalysed by hydroxyethylthiazole kinase: Q783_00095.
2) New starting compound: 4-Amino-5-hydroxymethyl-2-methylpyrimidine => 4-Amino-2-methyl-5-(phosphooxymethyl)pyrimidine. ATP + 4-Amino-5-hydroxymethyl-2-methylpyrimidine <=> ADP + 4-Amino-2-methyl-5-(phosphooxymethyl)pyrimidine (R03471, EC 2.7.1.49). Catalysed by hydroxymethylpyrimidine/phosphomethylpyrimidine kinase: Q783_00100.
3) 4-Amino-2-methyl-5-(phosphooxymethyl)pyrimidine => 4-Amino-5-hydroxymethyl-2-methylpyrimidine diphosphate. ATP + 4-Amino-2-methyl-5-(phosphooxymethyl)pyrimidine <=> ADP + 4-Amino-5-hydroxymethyl-2-methylpyrimidine diphosphate (R04509, EC 2.7.4.7). Catalysed by hydroxymethylpyrimidine/phosphomethylpyrimidine kinase: Q783_00100.
4) 4-Amino-5-hydroxymethyl-2-methylpyrimidine diphosphate + 4-Methyl-5-(2-phosphooxyethyl)thiazole => Thiamin monophosphate. 4-Amino-5-hydroxymethyl-2-methylpyrimidine diphosphate + 4-Methyl-5-(2-phosphooxyethyl)thiazole <=> Diphosphate + Thiamin monophosphate (R03223, EC 2.5.1.3). Catalysed by thiamine-phosphate pyrophosphorylase: thiE (Q783_00105).

[Further reactions]
- Adenylyl-[sulfur-carrier protein] => Thiocarboxy-[sulfur-carrier protein]. [Enzyme]-S-sulfanylcysteine + Adenylyl-[sulfur-carrier protein] + Reduced acceptor <=> AMP + Thiocarboxy-[sulfur-carrier protein] + [Enzyme]-cysteine + Acceptor (R07461, EC 2.8.1.4). Catalysed by tRNA uracil 4-sulfurtransferase: Q783_03770.
- 4-Amino-5-hydroxymethyl-2-methylpyrimidine diphosphate + 2-(2-Carboxy-4-methylthiazol-5-yl)ethyl phosphate => Thiamin monophosphate. 4-Amino-5-hydroxymethyl-2-methylpyrimidine diphosphate + 2-(2-Carboxy-4-methylthiazol-5-yl)ethyl phosphate <=> Thiamin monophosphate + Diphosphate + CO2 (R10712, EC 2.5.1.3). Catalysed by thiamine-phosphate pyrophosphorylase: thiE.
- Thiamin monophosphate => Thiamine. Thiamin monophosphate + H2O <=> Thiamine + Orthophosphate (R02135, EC 3.1.3.100). Catalysed by ribosome biogenesis GTPase / thiamine phosphate phosphatase: Q783_04405.
- Thiamine => Thiamin diphosphate. ATP + Thiamine <=> AMP + Thiamin diphosphate (R00619, EC 2.7.6.2). Catalysed by thiamine pyrophosphokinase: Q783_04415.
- Thiamin diphosphate => Thiamin monophosphate. Thiamin diphosphate + H2O <=> Thiamin monophosphate + Orthophosphate (R00615, EC 3.6.1.-). Catalysed by ribosome biogenesis GTPase / thiamine phosphate phosphatase: Q783_04405.
- Thiamin diphosphate => Thiamin triphosphate. Thiamin diphosphate + ADP <=> Thiamin triphosphate + AMP (R11319, EC 2.7.4.3). Catalysed by adenylate kinase: Q783_10915.
- [Enzyme]-cysteine + L-Cysteine => [Enzyme]-S-sulfanylcysteine. [Enzyme]-cysteine + L-Cysteine <=> [Enzyme]-S-sulfanylcysteine + L-Alanine (R07460, EC 2.8.1.7). Catalysed by cysteine desulfurase: Q783_03930, Q783_03765.

[Modules complete in this genome]
- Thiamine salvage pathway, HMP/HET => TMP (M00899)
